One subsystem of EMBL GEMs Thermodesulfatator indicus DSM 15286, a genome-scale metabolic model of Thermodesulfatator indicus DSM 15286: 4 reactions and 3 genes.
The model file names no subsystems; reactions are grouped by the subsystem or pathway that their identifiers have in BiGG, VMH, KEGG or MetaCyc, so a group may be only a fragment of its pathway.

1. Methionine adenosyltransferase, EC 2.5.1.6
   ATP + H2O + L-Methionine → S-Adenosyl-L-methionine + Phosphate + Diphosphate  (cytosol)
   Genes: WP_013908210.1 or WP_013908786.1

2. Cytosine 5 methyltransferase, EC 2.1.1.37
   S-Adenosyl-L-methionine + Cytosine ⇌ S-Adenosyl-L-homocysteine + H+ + 5-Methylcytosine  (cytosol)

3. Adenosylhomocysteinase, EC 3.3.1.1
   S-Adenosyl-L-homocysteine + H2O ⇌ Adenosine + L-Homocysteine  (cytosol)
   Genes: WP_013908785.1

4. S-adenosylhomocysteine nucleosidase, EC 3.2.2.9
   S-Adenosyl-L-homocysteine + H2O → Adenine + S-Ribosyl-L-homocysteine  (cytosol)

Subsystem: Methionine Metabolism